EMBL GEMs Desulfurobacterium thermolithotrophum DSM 11699: genome-scale metabolic model of Desulfurobacterium thermolithotrophum DSM 11699
Built automatically with CarveMe from the RefSeq genome (Machado et al. 2018, PMID 30192979).

The model has 1049 reactions, 862 metabolites and 415 genes. Metabolites by compartment: cytosol 651, periplasm 121, extracellular space 90.
The model file names no subsystems; reactions are grouped by the subsystem or pathway that their identifiers have in BiGG, VMH, KEGG or MetaCyc, so a group may be only a fragment of its pathway.

Subsystems (reactions, genes):
- Cofactor and Prosthetic Group Biosynthesis: 101, 76
- Glycerophospholipid metabolism: 99, 11
- Cell Envelope Biosynthesis: 99, 26
- Exchange and demand reactions: 91, 0
- Nucleotide Salvage Pathway: 72, 32
- Transport, Inner Membrane: 70, 11
- Lipopolysaccharide Biosynthesis / Recycling: 54, 21
- Transport, Outer Membrane Porin: 40, 1
- Membrane Lipid Metabolism: 30, 3
- Arginine and proline metabolism: 24, 23
- Purine and Pyrimidine Biosynthesis: 24, 25
- Tyrosine, Tryptophan, and Phenylalanine Metabolism: 23, 22
- Transport: 22, 10
- Alternate Carbon Metabolism: 20, 22
- Transport, extracellular: 18, 9
- Valine, leucine, and isoleucine metabolism: 16, 12
- Inorganic Ion Transport and Metabolism: 16, 11
- Transport, Outer Membrane: 15, 2
- Threonine and Lysine Metabolism: 13, 13
- Oxidative Phosphorylation: 12, 3
- Folate Metabolism: 11, 7
- Cysteine Metabolism: 10, 8
- Reactions with no subsystem: 10, 10
- Glycolysis / Gluconeogenesis: 10, 12
- Vitamins and Cofactor Biosynthesis: 9, 8
- Histidine metabolism: 9, 9
- Citric Acid Cycle: 8, 9
- Energy Metabolism: 7, 8
- Pentose phosphate pathway: 7, 6
- Alanine and Aspartate Metabolism: 6, 7
- Lysine metabolism: 6, 4
- Amino acids and related molecules: 6, 5
- Pyruvate metabolism: 5, 3
- 4 hydroxyphenylacetate catabolism: 4, 1
- Nucleotide Metabolism: 4, 4
- Methionine Metabolism: 4, 4
- Glycine and Serine Metabolism: 4, 3
- NAD Metabolism: 4, 2
- Murein Recycling: 3, 8
- Glutamate metabolism: 3, 7
- Glycine, serine, alanine, and threonine metabolism: 3, 2
- Murein Biosynthesis: 3, 3
- Amino Acid Metabolism: 3, 3
- Nucleotides: 2, 2
- Methionine Salvage: 2, 0
- Aromatic Compound degradation: 2, 1
- Folate biosynthesis: 2, 1
- Riboflavin metabolism: 2, 2
- Central Metabolism: 2, 4
- Carbohydrates and related molecules: 2, 0
- Glyoxylate and dicarboxylate metabolism: 2, 1
- Methylglyoxal Metabolism: 2, 1
- Nitrogen metabolism: 2, 1
- Biomass and maintenance functions: 2, 2
- Anaplerotic Reactions: 2, 5
- Nucleotides and nucleic acids: 2, 4
- Tyrosine metabolism: 1, 0
- Thiamine metabolism: 1, 0
- Tryptophan metabolism: 1, 0
- Coenzymes and prosthetic groups: 1, 1
- Pyrimidine metabolism: 1, 1
- Fatty Acid Metabolism: 1, 0
- Fructose and mannose metabolism: 1, 1
- Wood Ljungadhl Pathway: 1, 1
- Membrane Metabolism: 1, 0
- Glyoxylate Metabolism: 1, 0
- Calvin cycle/Pentose phosphate pathway: 1, 0
- Purine metabolism: 1, 0
- Other Amino Acid Metabolism: 1, 0
- Butanoate metabolism: 1, 1
- Polyprenyl Metabolism: 1, 1
- Inositol phosphate metabolism: 1, 1
- Nicotinate and nicotinamide metabolism: 1, 1
- Other: 1, 0
- Glutathione metabolism: 1, 2
- Sulfur metabolism: 1, 0
- TCA cycle: 1, 3
- Respiration: 1, 1
- Vitamin B6 metabolism: 1, 1
- Alanine, aspartate and glutamate metabolism: 1, 1
- Lipopolysaccharide biosynthesis: 1, 1

Biomass reaction Biomass reaction: 0.000215957 10-Formyltetrahydrofolate + 0.497466 L-Alanine + 0.000215957 S-Adenosyl-L-methionine + 0.286451 L-Arginine + 0.233442 L-Asparagine + 0.233442 L-Aspartate + 52.4155 ATP + 0.00504062 Calcium + 0.00504062 Chloride + 0.000557809 Coenzyme A + 9.68419e-05 Co2+ + 0.129292 CTP + 0.000686609 Cu2+ + 0.0886878 L-Cysteine + 0.0253397 DATP + 0.0261638 DCTP + 0.0261638 DGTP + 0.0253397 DTTP + 0.000215957 Flavin adenine dinucleotide oxidized + 0.00650293 Fe2+ + 0.00756142 Fe3+ + 0.254849 L-Glutamine + 0.254849 L-Glutamate + 0.59329 Glycine + 0.208303 GTP + 47.0666 H2O + 0.0917461 L-Histidine + 0.281354 L-Isoleucine + 0.189029 Potassium + 0.436303 L-Leucine + 0.332324 L-Lysine + 0.148832 L-Methionine + 0.00840103 Magnesium + 0.000215957 5,10-Methylenetetrahydrofolate + 0.000669178 Mn2+ + 9.68419e-05 Menaquinol 8 + 0.00177318 Nicotinamide adenine dinucleotide + 0.000432883 Nicotinamide adenine dinucleotide phosphate + 0.179414 L-Phenylalanine + 0.214074 L-Proline + 0.000215957 Pyridoxal 5'-phosphate + 0.000215957 Riboflavin + 0.208977 L-Serine + 0.004201 Sulfate + 0.000215957 5,6,7,8-Tetrahydrofolate + 0.000215957 Thiamine diphosphate + 0.245675 L-Threonine + 0.0550478 L-Tryptophan + 0.133541 L-Tyrosine + 0.0968419 Undecaprenyl-diphospho-N-acetylmuramoyl-(N-acetylglucosamine)-L-ala-D-glu-meso-2,6-diaminopimeloyl-D-ala-D-ala + 0.139553 UTP + 0.409798 L-Valine + 0.000330231 Zinc => 52.2462 ADP + 52.2462 H+ + 52.242 Phosphate + 0.749462 Diphosphate